Protein lipoylation via exogenous pathway in Rhinopithecus roxellana

Class: Protein modification. Proteins placed by automatic annotation (unreviewed entries).

Sub-pathway: protein N(6)-(lipoyl)lysine from lipoate
Step 2 of 2: lipoyl amidotransferase (EC 2.3.1.200). Genes: LIPT1 (A0A2K6NGV4)
  N(6)-[(R)-lipoyl]-L-lysyl-[glycine-cleavage complex H protein] + L-lysyl-[lipoyl-carrier protein] = L-lysyl-[glycine-cleavage complex H protein] + N(6)-[(R)-lipoyl]-L-lysyl-[lipoyl-carrier protein] [RHEA:16413]
  (R)-lipoyl-5'-AMP + L-lysyl-[lipoyl-carrier protein] = N(6)-[(R)-lipoyl]-L-lysyl-[lipoyl-carrier protein] + AMP + 2 H(+) [RHEA:20473]
